# Melanoma - Monodelphis domestica (gray short-tailed opossum)
KEGG pathway mdo05218
Organism: Monodelphis domestica (gray short-tailed opossum) (Eukaryotes > Animals > Mammals > Didelphimorphia)
Derived from the reference map by orthology, which does not show that the pathway is active here.
Class: Human Diseases > Cancer: specific types

[Interactions and regulation (reference wiring, genes placed by orthology)]
BRAF activates MAP2K1/MAP2K2 by phosphorylation.
MAP2K1/MAP2K2 activates MAPK3/MAPK1 by phosphorylation.
MAPK3/MAPK1 induces expression of CCND1.
EGF group (EGF, FGF1, FGF2, FGF16, FGF10, FGF5, FGF6, FGF4, FGF3, FGF20, FGF8, FGF9, FGF22, FGF7, FGF17, FGF18, FGF19, FGF23, PDGFA, PDGFB, PDGFD, PDGFC, IGF1, HGF) activates EGFR group (EGFR, FGFR1, PDGFRA, IGF1R, PDGFRB, MET).
EGFR group activates HRAS group (HRAS, KRAS, NRAS, 100022523 [NRAS]).
HRAS group activates BRAF/RAF1/ARAF and PIK3CA group (PIK3CA, PIK3CB, PIK3CD, PIK3R5, PIK3R1, PIK3R2, PIK3R3).
PIK3CA group activates AKT2/AKT1/AKT3 via Phosphatidylinositol-3,4,5-trisphosphate.
AKT2/AKT1/AKT3 inhibits BAD.
BRAF/RAF1/ARAF activates MAP2K1/MAP2K2 by phosphorylation.
PTEN has lost its interaction with Phosphatidylinositol-3,4,5-trisphosphate.
CDKN2A has lost its interaction with MDM2/103092862 [MDM2].
MDM2/103092862 [MDM2] inhibits TP53.
TP53 induces expression of CDKN1A.
CDKN1A inhibits the complex of CDK6 + CCND1.
The complex of CDK6 + CCND1 phosphorylates RB1.
NRAS/100022523 [NRAS] activates BRAF/RAF1/ARAF and PIK3CA group.
CDKN2A has lost its interaction with the complex of CDK6 + CCND1.
TP53 has lost its interaction with CDKN1A, GADD45G/GADD45B/GADD45A, BAX, BAK1, DDB2/100021792 [DDB2] and POLK.
E2F1/E2F2/E2F3 dissociates from RB1.

[Genes]
PIK3CA (100010412): phosphatidylinositol-4,5-bisphosphate 3-kinase catalytic subunit alpha [K00922; EC 2.7.1.153]
PIK3CB (100017332): phosphatidylinositol-4,5-bisphosphate 3-kinase catalytic subunit beta [K00922; EC 2.7.1.153]
PIK3CD (100024769): phosphatidylinositol-4,5-bisphosphate 3-kinase catalytic subunit delta [K00922; EC 2.7.1.153]
PTEN (100013036): phosphatase and tensin homolog [K01110; EC 3.1.3.16, 3.1.3.48, 3.1.3.67]
CDK6 (100021675): cyclin dependent kinase 6 [K02091; EC 2.7.11.22]
BAD (100031246): BCL2 associated agonist of cell death [K02158]
BAX (100030412): BCL2 associated X, apoptosis regulator [K02159]
PIK3R5 (100012464): phosphoinositide-3-kinase regulatory subunit 5 [K02649]
PIK3R1 (100019317): phosphoinositide-3-kinase regulatory subunit 1 [K02649]
PIK3R2 (100032726): phosphoinositide-3-kinase regulatory subunit 2 [K02649]
PIK3R3 (100616957): phosphoinositide-3-kinase regulatory subunit 3 [K02649]
HRAS (100032921): HRas proto-oncogene, GTPase [K02833]
POLK (100014509): DNA polymerase kappa [K03511; EC 2.7.7.7]
EGF (100619143): epidermal growth factor [K04357]
FGF16 (100012499): fibroblast growth factor 16 [K04358]
FGF10 (100012692): fibroblast growth factor 10 [K04358]
FGF5 (100014690): fibroblast growth factor 5 [K04358]
FGF6 (100019563): fibroblast growth factor 6 [K04358]
FGF4 (100021631): fibroblast growth factor 4 [K04358]
FGF3 (100021692): fibroblast growth factor 3 [K04358]
FGF20 (100021885): fibroblast growth factor 20 [K04358]
FGF8 (100023400): fibroblast growth factor 8 [K04358]
FGF9 (100023928): fibroblast growth factor 9 [K04358]
FGF22 (100024639): fibroblast growth factor 22 [K04358]
FGF7 (100025923): fibroblast growth factor 7 [K04358]
FGF17 (100030474): fibroblast growth factor 17 [K04358]
FGF18 (100031074): fibroblast growth factor 18 [K04358]
PDGFA (100020951): platelet derived growth factor subunit [K04359]
EGFR (100029625): epidermal growth factor receptor [K04361; EC 2.7.10.1]
FGFR1 (100029852): fibroblast growth factor receptor 1 [K04362; EC 2.7.10.1]
PDGFRA (100013088): platelet derived growth factor receptor alpha [K04363; EC 2.7.10.1]
BRAF (100024057): B-Raf proto-oncogene, serine/threonine kinase [K04365; EC 2.7.11.1]
RAF1 (100015410): Raf-1 proto-oncogene, serine/threonine kinase [K04366; EC 2.7.11.1]
MAP2K1 (100018410): mitogen-activated protein kinase kinase 1 [K04368; EC 2.7.12.2]
MAP2K2 (100018044): mitogen-activated protein kinase kinase 2 [K04369; EC 2.7.12.2]
MAPK3 (100012916): mitogen-activated protein kinase 3 [K04371; EC 2.7.11.24]
MAPK1 (100028096): mitogen-activated protein kinase 1 [K04371; EC 2.7.11.24]
GADD45G (100010225): growth arrest and DNA damage inducible gamma [K04402]
GADD45B (100014651): growth arrest and DNA damage inducible beta [K04402]
GADD45A (100016952): growth arrest and DNA damage inducible alpha [K04402]
TP53 (497248): tumor protein p53 [K04451]
AKT2 (100014564): AKT serine/threonine kinase 2 [K04456; EC 2.7.11.1]
AKT1 (100019947): AKT serine/threonine kinase 1 [K04456; EC 2.7.11.1]
AKT3 (100027373): AKT serine/threonine kinase 3 [K04456; EC 2.7.11.1]
CCND1 (100013257): cyclin D1 [K04503]
IGF1R (100020095): insulin like growth factor 1 receptor [K05087; EC 2.7.10.1]
PDGFRB (100028943): platelet derived growth factor receptor beta [K05089; EC 2.7.10.1]
MET (100013788): MET proto-oncogene, receptor tyrosine kinase [K05099; EC 2.7.10.1]
PDGFD (100011261): platelet derived growth factor [K05450]
PDGFC (100023701): platelet derived growth factor [K05450]
IGF1 (100021295): insulin like growth factor 1 [K05459]
HGF (100016122): hepatocyte growth factor [K05460]
CDH1 (100027800): cadherin 1 [K05689]
RB1 (100022630): RB transcriptional corepressor 1 [K06618]
E2F3 (100017977): E2F transcription factor 3 [K06620]
CDKN2A (554242): cyclin-dependent kinase inhibitor 2A [K06621]
CDKN1A (100029103): cyclin dependent kinase inhibitor 1A [K06625]
MDM2 (100021398): MDM2 proto-oncogene [K06643; EC 2.3.2.27]
103092862: E3 ubiquitin-protein ligase Mdm2-like [K06643; EC 2.3.2.27]
KRAS (554186): KRAS proto-oncogene, GTPase [K07827]
100022523: GTPase NRas-like [K07828]
NRAS (554197): neuroblastoma RAS viral oncogene homolog [K07828]
ARAF (100017615): A-Raf proto-oncogene, serine/threonine kinase [K08845; EC 2.7.11.1]
E2F2 (100009746): E2F transcription factor 2 [K09389]
MITF (100020078): melanogenesis associated transcription factor [K09455]
DDB2 (100016157): damage specific DNA binding protein 2 [K10140]
100021792: DNA damage-binding protein 2-like [K10140]
BAK1 (100027503): BCL2 antagonist/killer 1 [K14021]
PDGFB (100012899): platelet derived growth factor subunit [K17386]
E2F1 (100032280): E2F transcription factor 1 [K17454]
FGF1 (100023197): fibroblast growth factor 1 [K18496]
FGF2 (619384): fibroblast growth factor 2 [K18497]
FGF23 (100019656): fibroblast growth factor 23 [K22428]
FGF19 (100021575): fibroblast growth factor 19 [K22603]
